Aromatic Compounds Degradation, B Ketoadipate pathway in Corynebacterium lubricantis DSM 45231
Subsystem of EMBL GEMs Corynebacterium lubricantis DSM 45231, a genome-scale metabolic model of Corynebacterium lubricantis DSM 45231. It holds 11 reactions and 15 genes.
The model file names no subsystems; reactions are grouped by the subsystem or pathway that their identifiers have in BiGG, VMH, KEGG or MetaCyc, so a group may be only a fragment of its pathway.

1. 4 hydroxybenzoate NADPHoxygen oxidoreductase  3 hydroxylating, EC 1.14.13.33
   4-Hydroxybenzoate + H+ + Nicotinamide adenine dinucleotide phosphate - reduced + O2 => H2O + Nicotinamide adenine dinucleotide phosphate + 3,4-Dihydroxybenzoate  (cytosol)
   Genes: WP_018296260.1

2. Protocatechuate 3 4 dioxygenase, EC 1.13.11.3
   O2 + 3,4-Dihydroxybenzoate => 2 H+ + Cis,cis-Butadiene-1,2,4-tricarboxylate  (cytosol)
   Genes: WP_018296263.1 and WP_018296264.1

3. MUCCY kt, EC 5.5.1.2
   H+ + Cis,cis-Butadiene-1,2,4-tricarboxylate => 4-Carboxymuconolactone  (cytosol)
   Genes: WP_018296262.1

4. 4CMLCL kt, EC 4.1.1.44
   H+ + 4-Carboxymuconolactone => CO2 + 5-Oxo-4,5-dihydrofuran-2-acetate  (cytosol)
   Genes: WP_018296261.1

5. Mucolactone isomerase, EC 5.3.3.4
   Mucolactone <=> 5-Oxo-4,5-dihydrofuran-2-acetate  (cytosol)
   Genes: WP_018295811.1

6. 3-oxoadipate enol-lactone hydrolase, EC 3.1.1.24
   H2O + 5-Oxo-4,5-dihydrofuran-2-acetate => H+ + 3-Oxoadipate  (cytosol)
   Genes: WP_018296378.1

7. Benzoate 1,2-dioxygenase, EC 1.14.12.10
   H+ + Nicotinamide adenine dinucleotide - reduced + O2 + Benzoate => Nicotinamide adenine dinucleotide + Cis-1,2-Dihydroxycyclohexa-3,5-diene-1-carboxylate  (cytosol)
   Genes: (WP_018296254.1 and WP_018296255.1) or (WP_018296253.1 and WP_018296254.1 and WP_018296255.1)

8. 1,2-dihydrodihydroxybenzoate dehydrogenase, EC 1.3.1.25
   Nicotinamide adenine dinucleotide + Cis-1,2-Dihydroxycyclohexa-3,5-diene-1-carboxylate => CO2 + Nicotinamide adenine dinucleotide - reduced + Catechol  (cytosol)
   Genes: WP_018296256.1

9. Catechol 1,2-dioxygenase;, EC 1.13.11.1
   O2 + Catechol => 2 H+ + Cis,cis-Muconate  (cytosol)
   Genes: WP_018296252.1

10. Muconate cycloisomerase, EC 5.5.1.1
   H+ + Cis,cis-Muconate <=> Mucolactone  (cytosol)
   Genes: WP_018296251.1

11. Vanillateoxygen oxidoreductase  demethylating, EC 1.14.13.82
   H+ + Nicotinamide adenine dinucleotide - reduced + O2 + Vanillate => Formaldehyde + H2O + Nicotinamide adenine dinucleotide + 3,4-Dihydroxybenzoate  (cytosol)
   Genes: WP_018296642.1 and WP_018296681.1